Pathway: Histidine metabolism - Podospora pseudopauciseta
KEGG pathway ppsp00340
Organism: Podospora pseudopauciseta (Eukaryotes > Fungi > Ascomycetes > Sordariomycetes)
Genes are placed on KEGG's reference pathway by orthology. The organism may not use every step.
Only part of this genome's gene assignments is listed here.
Class: Metabolism > Amino acid metabolism

[Histidine biosynthesis, PRPP => histidine (module M00026, complete in this genome)]
Step 1: 5-Phospho-alpha-D-ribose 1-diphosphate <=> 1-(5-Phospho-D-ribosyl)-ATP. 1-(5-Phospho-D-ribosyl)-ATP + Diphosphate <=> ATP + 5-Phospho-alpha-D-ribose 1-diphosphate (R01071, EC 2.4.2.17). Catalysed by ATP phosphoribosyltransferase: HIS1 (QC763_112370).
Step 2: 1-(5-Phospho-D-ribosyl)-ATP => Phosphoribosyl-AMP. 1-(5-Phospho-D-ribosyl)-ATP + H2O <=> Phosphoribosyl-AMP + Diphosphate (R04035, EC 3.6.1.31). Catalysed by phosphoribosyl-ATP pyrophosphohydrolase / phosphoribosyl-AMP cyclohydrolase / histidinol dehydrogenase: HIS4 (QC763_111510).
Step 3: Phosphoribosyl-AMP => 5-(5-Phospho-D-ribosylaminoformimino)-1-(5-phosphoribosyl)-imidazole-4-carboxamide. Phosphoribosyl-AMP + H2O <=> 5-(5-Phospho-D-ribosylaminoformimino)-1-(5-phosphoribosyl)-imidazole-4-carboxamide (R04037, EC 3.5.4.19). Catalysed by phosphoribosyl-ATP pyrophosphohydrolase / phosphoribosyl-AMP cyclohydrolase / histidinol dehydrogenase: HIS4.
Step 4: 5-(5-Phospho-D-ribosylaminoformimino)-1-(5-phosphoribosyl)-imidazole-4-carboxamide <=> N-(5'-Phospho-D-1'-ribulosylformimino)-5-amino-1-(5''-phospho-D-ribosyl)-4-imidazolecarboxamide (R04640, EC 5.3.1.16). Catalysed by phosphoribosylformimino-5-aminoimidazole carboxamide ribotide isomerase: HIS6 (QC763_701710).
Step 5: N-(5'-Phospho-D-1'-ribulosylformimino)-5-amino-1-(5''-phospho-D-ribosyl)-4-imidazolecarboxamide => D-erythro-1-(Imidazol-4-yl)glycerol 3-phosphate. N-(5'-Phospho-D-1'-ribulosylformimino)-5-amino-1-(5''-phospho-D-ribosyl)-4-imidazolecarboxamide + L-Glutamine <=> D-erythro-1-(Imidazol-4-yl)glycerol 3-phosphate + 1-(5'-Phosphoribosyl)-5-amino-4-imidazolecarboxamide + L-Glutamate (R04558, EC 4.3.2.10). Catalysed by imidazole glycerol-phosphate synthase: HIS7 (QC763_213640).
Step 6: D-erythro-1-(Imidazol-4-yl)glycerol 3-phosphate => 3-(Imidazol-4-yl)-2-oxopropyl phosphate. D-erythro-1-(Imidazol-4-yl)glycerol 3-phosphate <=> 3-(Imidazol-4-yl)-2-oxopropyl phosphate + H2O (R03457, EC 4.2.1.19). Catalysed by imidazoleglycerol-phosphate dehydratase: HIS3 (QC763_202860).
Step 7: 3-(Imidazol-4-yl)-2-oxopropyl phosphate <=> L-Histidinol phosphate. L-Histidinol phosphate + 2-Oxoglutarate <=> 3-(Imidazol-4-yl)-2-oxopropyl phosphate + L-Glutamate (R03243, EC 2.6.1.9). Catalysed by histidinol-phosphate aminotransferase: HIS5 (QC763_122590).
Step 8: L-Histidinol phosphate => L-Histidinol. Reaction R03013.
Step 9: L-Histidinol => L-Histidinal. L-Histidinol + NAD+ <=> L-Histidinal + NADH + H+ (R03012, EC 1.1.1.23). Catalysed by phosphoribosyl-ATP pyrophosphohydrolase / phosphoribosyl-AMP cyclohydrolase / histidinol dehydrogenase: HIS4.
Step 10: L-Histidinal => L-Histidine. L-Histidinal + H2O + NAD+ <=> L-Histidine + NADH + H+ (R01163, EC 1.1.1.23). Catalysed by phosphoribosyl-ATP pyrophosphohydrolase / phosphoribosyl-AMP cyclohydrolase / histidinol dehydrogenase: HIS4.

[Ergothioneine biosynthesis, fungi, histidine => ergothioneine (module M01061, partly present)]
Step 1: L-Histidine => Hercynine. L-Histidine + 3 S-Adenosyl-L-methionine + H+ <=> Hercynine + 3 S-Adenosyl-L-homocysteine (R01169, EC 2.1.1.44). Catalysed by L-histidine Nalpha-methyltransferase / hercynylcysteine S-oxide synthase: EGT1 (QC763_303570).
Step 2: Hercynine => S-(Hercyn-2-yl)-L-cysteine S-oxide. Hercynine + L-Cysteine + Oxygen <=> S-(Hercyn-2-yl)-L-cysteine S-oxide + H2O (R11014, EC 1.21.3.10). Catalysed by L-histidine Nalpha-methyltransferase / hercynylcysteine S-oxide synthase: EGT1.
Step 3: S-(Hercyn-2-yl)-L-cysteine S-oxide => Ergothioneine. Reaction R11023.

[Further reactions]
* N-Methylhistamine => Methylimidazole acetaldehyde. N-Methylhistamine + H2O + Oxygen <=> Methylimidazole acetaldehyde + Ammonia + Hydrogen peroxide (R04674, EC 1.4.3.4). Catalysed by monoamine oxidase: QC763_403920.
* Carnosine => beta-Alanyl-N(pi)-methyl-L-histidine. S-Adenosyl-L-methionine + Carnosine <=> S-Adenosyl-L-homocysteine + beta-Alanyl-N(pi)-methyl-L-histidine (R02144, EC 2.1.1.22). Catalysed by carnosine N-methyltransferase: QC763_212020.

[Modules complete in this genome]
* Histidine biosynthesis, PRPP => histidine (M00026)
